A KEGG organism pathway
Organism: Niveibacterium microcysteis (Prokaryotes > Bacteria > Betaproteobacteria > Niveibacterium)
The steps and any description are KEGG's general ones. This genome's genes are matched to them by orthology.

[Reactions]
* Urea => CO2. Urea + H2O <=> CO2 + 2 Ammonia (R00131, EC 3.5.1.5). Catalysed by urease subunit alpha: ureC (JY500_02360); urease subunit beta: JY500_02365; urease subunit gamma: JY500_02380.
* Urea-1-carboxylate => CO2. Urea-1-carboxylate + H2O <=> 2 CO2 + 2 Ammonia (R00005, EC 3.5.1.54). Catalysed by allophanate hydrolase: atzF (JY500_10855).
* Urea => HCO3-. Urea + 2 H2O <=> HCO3- + 2 Ammonia (R13420, EC 3.5.1.5). Catalysed by urease subunit alpha: ureC; urease subunit beta: JY500_02365; urease subunit gamma: JY500_02380.
* Biuret => Urea-1-carboxylate. Biuret + H2O <=> Urea-1-carboxylate + Ammonia (R05563, EC 3.5.1.84). Catalysed by biuret amidohydrolase: JY500_10860, JY500_10870.

This pathway is Atrazine degradation - Niveibacterium microcysteis.
KEGG pathway niv00791
Class: Metabolism > Xenobiotics biodegradation and metabolism
